Reactions with no subsystem in Flavobacterium branchiophilum FL 15
Subsystem of EMBL GEMs Flavobacterium branchiophilum FL 15, a genome-scale metabolic model of Flavobacterium branchiophilum FL 15. It holds 16 reactions and 13 genes.

1. L-alanine dehydrogenase (ALAD_syn), EC 1.4.1.1
   H+ + NADH + Ammonium + Pyruvate → L-Alanine + H2O + NAD+  (cytosol)
   Genes: WP_014083518.1

2. Biomass reaction (Growth)
   0.000215957 10-Formyltetrahydrofolate + 0.497466 L-Alanine + 0.000215957 S-Adenosyl-L-methionine + 0.286451 L-Arginine + 0.233442 L-Asparagine + 0.233442 L-Aspartate + 52.4155 ATP + 0.00504062 Calcium + 0.00504062 Chloride + 0.000557809 CoA + 9.68419e-05 Co2+ + 0.129292 CTP + 0.000686609 Cu2+ + 0.0886878 L-Cysteine + 0.0253397 DATP + 0.0261638 DCTP + 0.0261638 DGTP + 0.0253397 DTTP + 0.000215957 FAD + 0.00650293 Fe2+ + 0.00756142 Fe3+ + 0.254849 L-Glutamine + 0.254849 L-Glutamate + 0.59329 Glycine + 0.208303 GTP + 47.0666 H2O + 0.0917461 L-Histidine + 0.281354 L-Isoleucine + 0.189029 Potassium + 0.436303 L-Leucine + 0.332324 L-Lysine + 0.148832 L-Methionine + 0.00840103 Magnesium + 0.000215957 5,10-Methylenetetrahydrofolate + 0.000669178 Mn2+ + 9.68419e-05 Menaquinol 8 + 0.00177318 NAD+ + 0.000432883 NADP+ + 0.179414 L-Phenylalanine + 0.214074 L-Proline + 0.000215957 Pyridoxal 5'-phosphate + 0.000215957 Riboflavin + 0.208977 L-Serine + 0.004201 Sulfate + 0.000215957 5,6,7,8-Tetrahydrofolate + 0.000215957 Thiamine diphosphate + 0.245675 L-Threonine + 0.0550478 L-Tryptophan + 0.133541 L-Tyrosine + 0.0968419 Undecaprenyl-diphospho-N-acetylmuramoyl-(N-acetylglucosamine)-L-ala-D-glu-meso-2,6-diaminopimeloyl-D-ala-D-ala + 0.139553 UTP + 0.409798 L-Valine + 0.000330231 Zinc → 52.2462 ADP + 52.2462 H+ + 52.242 Phosphate + 0.749462 Diphosphate  (cytosol)

3. Arsenate reductase (thioredoxin) (ASR2), EC 1.20.4.4
   Arsenate + Reduced thioredoxin → Arsenite + H2O + Oxidized thioredoxin  (cytosol)
   Genes: WP_014084929.1

4. Cysteine transaminase irreversible (CYSTAi), EC 2.6.1.3
   L-Glutamate + Mercaptopyruvate → 2-Oxoglutarate + L-Cysteine  (cytosol)

5. O succinylhomoserine lyase  L cysteine (SHSL1_1)
   L-Cysteine + O-Succinyl-L-homoserine → H+ + Succinate + L Cystathionine  (cytosol)

6. Cystathionine g lyase (CYSTGL_1)
   H2O + L Cystathionine → 2-Oxobutanoate + L-Cysteine + Ammonium  (cytosol)
   Genes: WP_014082810.1

7. 3 hydroxyacyl CoA dehydratase  3 hydroxydodecanoyl CoA (ECOAH5_2)
   (S)-3-Hydroxydodecanoyl-CoA ⇌ H2O + Trans Dodec 2 enoyl CoA  (cytosol)
   Genes: WP_014084033.1

8. Glutathione peroxidase (GTHPe_1)
   Oxidized glutathione + 2 H2O ⇌ 2 Reduced glutathione + Hydrogen peroxide  (extracellular space)
   Genes: WP_014084022.1

9. 3 hydroxyacyl CoA dehydrogenase  acetoacetyl CoA (HACD1_2)
   Acetoacetyl-CoA + H+ + NADH ⇌ NAD+ + S 3 Hydroxybutyryl CoA  (cytosol)
   Genes: WP_014083779.1 or WP_014084414.1

10. 3 hydroxyacyl CoA dehydratase  3 hydroxybutanoyl CoA (ECOAH1_2)
   S 3 Hydroxybutyryl CoA ⇌ Crotonoyl-CoA + H2O  (cytosol)
   Genes: WP_014084033.1

11. Hydroxymethylglutaryl CoA synthase (ir) (HMGCOASi), EC 2.3.3.10
   Acetoacetyl-CoA + Acetyl-CoA + H2O → CoA + H+ + Hydroxymethylglutaryl CoA  (cytosol)
   Genes: WP_014084073.1

12. Hydroxymethylglutaryl CoA reductase (ir) (HMGCOARi), EC 1.1.1.34
   2 H+ + 2 NADPH + Hydroxymethylglutaryl CoA → CoA + 2 NADP+ + R Mevalonate  (cytosol)
   Genes: WP_014083033.1

13. IMP cyclohydrolase (ICH), EC 3.5.4.10
   5-Formamido-1-(5-phospho-D-ribosyl)imidazole-4-carboxamide → H2O + IMP  (cytosol)
   Genes: WP_014082836.1

14. Acetohydroxy acid isomeroreductase (KARA1i), EC 1.1.1.86
   (S)-2-Acetolactate + H+ + NADPH → (R)-2,3-Dihydroxy-3-methylbutanoate + NADP+  (cytosol)
   Genes: WP_014083890.1

15. Phosphoglycerate kinase (PGK_1)
   3-Phospho-D-glyceroyl phosphate + ADP ⇌ 3-Phospho-D-glycerate + ATP  (cytosol)
   Genes: WP_014082806.1

16. Phosphoglycerate mutase (PGM_1), EC 5.4.2.12
   3-Phospho-D-glycerate ⇌ D-Glycerate 2-phosphate  (cytosol)
   Genes: WP_014082971.1